RNA processing > organelle machinery > RNA modification > C-to-U RNA editing > PPR-type RNA editing factor activities > RNA editing factor (MEF1)
Cucumis sativus L., MapMan bin assignment (PLAZA 5.0)

Identifier: 16.11.3.3.4.3
Parent bin: RNA processing > organelle machinery > RNA modification > C-to-U RNA editing > PPR-type RNA editing factor activities

Genes assigned to this bin (1):
- CsaV3_3G039270
